Cellular respiration > oxidative phosphorylation > cytochrome c oxidase complex > accessory assembly components > component SURF1
Tripterygium wilfordii, MapMan bin assignment (PLAZA 5.0)

Identifier: 2.4.5.2.8
Parent bin: Cellular respiration > oxidative phosphorylation > cytochrome c oxidase complex > accessory assembly components

Genes assigned to this bin (1):
- TWI60G0738
